Enzyme classification > EC_6 ligases > EC_6 > 4 ligase forming carbon-carbon bond
Galdieria sulphuraria, MapMan bin assignment (Mercator4 X4, Ensembl Plants 39)

Identifier: 50.6.4
Parent bin: Enzyme classification > EC_6 ligases

Genes assigned to this bin (1):
- Gasu_36010 (propionyl-CoA carboxylase alpha chain)
